Threonine and Lysine Metabolism in Amycolatopsis jejuensis NRRL B 24427
Subsystem of EMBL GEMs Amycolatopsis jejuensis NRRL B 24427, a genome-scale metabolic model of Amycolatopsis jejuensis NRRL B 24427. It holds 13 reactions and 24 genes.
The model file names no subsystems; reactions are grouped by the subsystem or pathway that their identifiers have in BiGG, VMH, KEGG or MetaCyc, so a group may be only a fragment of its pathway.

1. Aspartate kinase (ASPK), EC 2.7.2.4
   L-Aspartate + ATP ⇌ 4-Phospho-L-aspartate + ADP  (cytosol)
   Genes: WP_033292984.1

2. Aspartate-semialdehyde dehydrogenase (ASAD), EC 1.2.1.11
   L-Aspartate 4-semialdehyde + NADP+ + Phosphate ⇌ 4-Phospho-L-aspartate + H+ + NADPH  (cytosol)
   Genes: WP_033292983.1

3. L-allo-threonine dehydrogenase (ATHRDHr), EC 1.1.1.381
   L-Allo-threonine + NADP+ ⇌ L-2-Amino-3-oxobutanoate + H+ + NADPH  (cytosol)
   Genes: WP_033292296.1 or WP_033292496.1

4. Homoserine dehydrogenase (NADPH) (HSDy), EC 1.1.1.3
   L-Homoserine + NADP+ ⇌ L-Aspartate 4-semialdehyde + H+ + NADPH  (cytosol)
   Genes: WP_033288708.1

5. Dihydrodipicolinate synthase (DHDPS)
   L-Aspartate 4-semialdehyde + Pyruvate → 2,3-Dihydrodipicolinate + H+ + 2 H2O  (cytosol)
   Genes: WP_033288831.1 or WP_033290644.1 or WP_051792100.1

6. Dihydrodipicolinate reductase (NADPH) (DHDPRy), EC 1.3.1.26
   2,3-Dihydrodipicolinate + H+ + NADPH → NADP+ + 2,3,4,5-Tetrahydrodipicolinate  (cytosol)
   Genes: WP_033292387.1 or WP_033295886.1

7. Tetrahydrodipicolinate succinylase (THDPS), EC 2.3.1.117
   H2O + Succinyl-CoA + 2,3,4,5-Tetrahydrodipicolinate → CoA + N-Succinyl-2-L-amino-6-oxoheptanedioate  (cytosol)
   Genes: WP_033293325.1

8. Succinyldiaminopimelate transaminase (SDPTA), EC 2.6.1.17
   2-Oxoglutarate + N-Succinyl-LL-2,6-diaminoheptanedioate ⇌ L-Glutamate + N-Succinyl-2-L-amino-6-oxoheptanedioate  (cytosol)
   Genes: WP_033291300.1 or WP_033293289.1

9. Homoserine kinase (HSK), EC 2.7.1.39
   ATP + L-Homoserine → ADP + H+ + O-Phospho-L-homoserine  (cytosol)
   Genes: WP_033288707.1

10. Threonine synthase (THRS), EC 4.2.3.1
   H2O + O-Phospho-L-homoserine → Phosphate + L-Threonine  (cytosol)
   Genes: WP_033288508.1 or WP_033290552.1 or WP_033295502.1

11. Succinyl-diaminopimelate desuccinylase (SDPDS), EC 3.5.1.18
   H2O + N-Succinyl-LL-2,6-diaminoheptanedioate → LL-2,6-Diaminoheptanedioate + Succinate  (cytosol)
   Genes: WP_033293294.1 or WP_033293905.1 or WP_033294155.1 or WP_033295836.1 or WP_084144760.1

12. Diaminopimelate epimerase (DAPE), EC 5.1.1.7
   LL-2,6-Diaminoheptanedioate ⇌ Meso-2,6-Diaminoheptanedioate  (cytosol)
   Genes: WP_084145394.1

13. Diaminopimelate decarboxylase (DAPDC), EC 4.1.1.20
   Meso-2,6-Diaminoheptanedioate + H+ → CO2 + L-Lysine  (cytosol)
   Genes: WP_033288509.1